Organism: Streptomyces tsukubensis NRRL18488. Proteins placed by automatic annotation (unreviewed entries).

Sub-pathway: L-cysteine from L-homocysteine and L-serine
Step 1 of 2: cystathionine beta-synthase (EC 4.2.1.22). Genes: STSU_022145 (I2MZI3)
  L-homocysteine + L-serine = L,L-cystathionine + H2O [RHEA:10112]

Pathway: L-cysteine biosynthesis (amino-acid biosynthesis) in Streptomyces tsukubensis NRRL18488.
